Clusters of the STRING functional association network
Organism: Rhodococcus rhodochrous
Each line gives the genes, then the name.

GCA_000716895_00652, NCTC630_04089, sdhA2, sdhB, NCTC630_04114, GCA_000716895_01087, GCA_000716895_01200, GCA_000716895_01338, acnA2, GCA_000716895_01613, GCA_000716895_01846, GCA_000716895_02213, GCA_000716895_02222, GCA_000716895_02792, GCA_000716895_02805, citA, gltA, sucC, fumA, GCA_000716895_03274, GCA_000716895_03280, fumC, GCA_000716895_03387, GCA_000716895_03438, GCA_000716895_03791, gltB_2, pta, GCA_000716895_05262, GCA_000716895_05264, GCA_000716895_06018, GCA_000716895_06120, GCA_000716895_06131, GCA_000716895_06399 -> Mixed, incl. Tricarboxylic acid cycle, and NADH:flavin oxidoreductase / NADH oxidase family
GCA_000716895_00132, GCA_000716895_00133, GCA_000716895_02620, GCA_000716895_02621, GCA_000716895_05813, GCA_000716895_05814 -> Mixed, incl. Bacterial regulatory helix-turn-helix protein, lysR family, and Enoyl-(Acyl carrier protein) reductase
NCTC630_00018, GCA_000716895_05596, GCA_000716895_05597, GCA_000716895_05598, NCTC630_00019, GCA_000716895_05609 -> Mixed, incl. Adenosine deaminase, and Transcriptional regulator PadR-like family
NCTC630_04114, GCA_000716895_01087, GCA_000716895_01200, GCA_000716895_01338, acnA2, GCA_000716895_01613, GCA_000716895_01846, GCA_000716895_02792, GCA_000716895_02805, citA, gltA, fumA, GCA_000716895_03274, GCA_000716895_03280, fumC, GCA_000716895_03387, GCA_000716895_03438, GCA_000716895_03791, gltB_2, pta, GCA_000716895_05262, GCA_000716895_05264, GCA_000716895_06018, GCA_000716895_06131, GCA_000716895_06399 -> Mixed, incl. Tricarboxylic acid cycle, and NADH:flavin oxidoreductase / NADH oxidase family
GCA_000716895_01087, GCA_000716895_01613, GCA_000716895_01846, GCA_000716895_02792, GCA_000716895_03280, GCA_000716895_03387, gltB_2, pta, GCA_000716895_05262, GCA_000716895_05264, GCA_000716895_06018, GCA_000716895_06131, GCA_000716895_06399 -> Mixed, incl. NADH:flavin oxidoreductase / NADH oxidase family, and ferredoxin-NADP+ reductase activity
GCA_000716895_00161, GCA_000716895_00162, desA3_1, GCA_000716895_00541, GCA_000716895_00542, GCA_000716895_00543, GCA_000716895_00544, GCA_000716895_00545, GCA_000716895_00546, GCA_000716895_00811, GCA_000716895_01850, GCA_000716895_01853, GCA_000716895_01854, desA3_3, GCA_000716895_01856, GCA_000716895_02857, GCA_000716895_02859, GCA_000716895_03825, GCA_000716895_03826, GCA_000716895_03827, GCA_000716895_04697, GCA_000716895_05513, GCA_000716895_06371, GCA_000716895_06373, GCA_000716895_06374, GCA_000716895_06395 -> Mixed, incl. Fatty acid desaturase, and Arabinose-binding domain of AraC transcription regulator, N-term
desA3_1, GCA_000716895_00541, GCA_000716895_00542, GCA_000716895_00543, GCA_000716895_00544, GCA_000716895_00545, GCA_000716895_00546, GCA_000716895_00811, GCA_000716895_01854, GCA_000716895_05513 -> Fatty acid desaturase, and 2Fe-2S iron-sulfur cluster binding domain
desA3_1, GCA_000716895_00541, GCA_000716895_00542, GCA_000716895_00811, GCA_000716895_01854 -> Fatty acid desaturase, and 2Fe-2S iron-sulfur cluster binding domain
GCA_000716895_01613, GCA_000716895_02792, GCA_000716895_03387, pta, GCA_000716895_06131 -> ferredoxin-NADP+ reductase activity, and AAA domain
GCA_000716895_00161, GCA_000716895_00162, GCA_000716895_02857, GCA_000716895_02859, GCA_000716895_03825, GCA_000716895_03826, GCA_000716895_03827, GCA_000716895_04697, GCA_000716895_06371, GCA_000716895_06373, GCA_000716895_06374, GCA_000716895_06395 -> Mixed, incl. Arabinose-binding domain of AraC transcription regulator, N-term, and Fermentation
GCA_000716895_03825, GCA_000716895_03826, GCA_000716895_03827, GCA_000716895_06371, GCA_000716895_06373, GCA_000716895_06374, GCA_000716895_06395 -> Mixed, incl. Fermentation, and Arabinose-binding domain of AraC transcription regulator, N-term
GCA_000716895_00161, GCA_000716895_00162, GCA_000716895_02857, GCA_000716895_02859, GCA_000716895_04697 -> Arabinose-binding domain of AraC transcription regulator, N-term, and Carboxymuconolactone decarboxylase family
GCA_000716895_02330, GCA_000716895_02331, GCA_000716895_02938, GCA_000716895_05263, GCA_000716895_05265, GCA_000716895_05266, GCA_000716895_05267, GCA_000716895_05268, GCA_000716895_05269, GCA_000716895_05270, GCA_000716895_05878, fadK_1, GCA_000716895_05888, eutB, cycA, GCA_000716895_05891, GCA_000716895_05892, GCA_000716895_05893, GCA_000716895_05894, GCA_000716895_05895, GCA_000716895_05896 -> Mostly uncharacterized, incl. Ethanolamine ammonia-lyase complex, and GMC oxidoreductase
GCA_000716895_05878, fadK_1, GCA_000716895_05888, eutB, cycA, GCA_000716895_05891, GCA_000716895_05892, GCA_000716895_05893, GCA_000716895_05894, GCA_000716895_05895, GCA_000716895_05896 -> Mixed, incl. Ethanolamine ammonia-lyase complex, and GMC oxidoreductase
GCA_000716895_05891, GCA_000716895_05892, GCA_000716895_05893, GCA_000716895_05894, GCA_000716895_05895, GCA_000716895_05896 -> Mixed, incl. GMC oxidoreductase, and Glycosyltransferase like family 2
GCA_000716895_02330, GCA_000716895_02331, GCA_000716895_02938, GCA_000716895_05263, GCA_000716895_05265, GCA_000716895_05266, GCA_000716895_05267, GCA_000716895_05268, GCA_000716895_05269, GCA_000716895_05270 -> Mixed, incl. Methyltransferase domain, and Tricarboxylic acid biosynthetic process
GCA_000716895_05265, GCA_000716895_05266, GCA_000716895_05267, GCA_000716895_05269, GCA_000716895_05270 -> Mixed, incl. Methyltransferase domain, and Tricarboxylic acid biosynthetic process
GCA_000716895_02102, GCA_000716895_02103, GCA_000716895_02104, GCA_000716895_02105, GCA_000716895_02107, kshA-2, GCA_000716895_02109, GCA_000716895_02110 -> Mixed, incl. SMP-30/Gluconolactonase/LRE-like region, and Rieske [2Fe-2S] iron-sulphur domain
GCA_000716895_00861, GCA_000716895_01137, GCA_000716895_01138, GCA_000716895_01140, GCA_000716895_01141, GCA_000716895_01142, GCA_000716895_01143, fadE_3, GCA_000716895_01145, GCA_000716895_05898, GCA_000716895_05899, GCA_000716895_05900, GCA_000716895_05901, GCA_000716895_06375, GCA_000716895_06376, GCA_000716895_06391, GCA_000716895_06392 -> Mostly uncharacterized, incl. Domain of unknown function (DUF1330), and Imidazolonepropionase activity
GCA_000716895_00861, GCA_000716895_01137, GCA_000716895_01138, GCA_000716895_01140, GCA_000716895_01141, GCA_000716895_01142, GCA_000716895_01143, fadE_3, GCA_000716895_01145, GCA_000716895_06376 -> Mixed, incl. Domain of unknown function (DUF1330), and BetI-type transcriptional repressor, C-terminal
GCA_000716895_01140, GCA_000716895_01141, GCA_000716895_01142, GCA_000716895_01143, fadE_3 -> Mixed, incl. alpha-Linolenic acid metabolism, and C5-Branched dibasic acid metabolism
GCA_000716895_01846, GCA_000716895_03280, gltB_2, GCA_000716895_05262, GCA_000716895_05264, GCA_000716895_06018 -> NADH:flavin oxidoreductase / NADH oxidase family, and Conserved region in glutamate synthase
GCA_000716895_05900, GCA_000716895_05901, GCA_000716895_06375, GCA_000716895_06391, GCA_000716895_06392 -> Mixed, incl. Ring hydroxylating alpha subunit (catalytic domain), and Carboxymuconolactone decarboxylase family
GCA_000716895_00036, GCA_000716895_01465, GCA_000716895_02405, NCTC630_03801, GCA_000716895_02407 -> Ketone catabolic process, and Cellular response to aldehyde
GCA_000716895_01768, GCA_000716895_01771, GCA_000716895_02934, GCA_000716895_02935, macB_1, GCA_000716895_05628, GCA_000716895_05629, GCA_000716895_05630, GCA_000716895_05631, GCA_000716895_06133 -> Mixed, incl. Tetracyclin repressor-like, C-terminal domain, and FtsX-like permease family
macB_1, GCA_000716895_05628, GCA_000716895_05629, GCA_000716895_05630, GCA_000716895_05631 -> Mixed, incl. FtsX-like permease family, and Acyl-CoA dehydrogenase, C-terminal domain
GCA_000716895_01768, GCA_000716895_01771, GCA_000716895_02934, GCA_000716895_02935, GCA_000716895_06133 -> Tetracyclin repressor-like, C-terminal domain, and Sugar (and other) transporter
GCA_000716895_01426, GCA_000716895_01427, GCA_000716895_01428, NCTC630_01111, NCTC630_01110, GCA_000716895_01432, acnR_3, GCA_000716895_05313, luxA_2, GCA_000716895_05315, GCA_000716895_05316, GCA_000716895_05334, GCA_000716895_05336 -> Mostly uncharacterized, incl. Pirin C-terminal cupin domain, and AAA domain (dynein-related subfamily)
GCA_000716895_01426, GCA_000716895_01427, GCA_000716895_01428, NCTC630_01111, NCTC630_01110 -> Mixed, incl. AAA domain (dynein-related subfamily), and Enoyl-[acyl-carrier-protein] reductase (NADH) activity
GCA_000716895_05313, luxA_2, GCA_000716895_05315, GCA_000716895_05316, GCA_000716895_05334, GCA_000716895_05336 -> Mixed, incl. Pirin C-terminal cupin domain, and Protein dephosphorylation
GCA_000716895_00500, GCA_000716895_00501, GCA_000716895_00502, GCA_000716895_00505, GCA_000716895_00506, NCTC630_00149, GCA_000716895_00517, kstR2_1, GCA_000716895_00519, cshA, GCA_000716895_00522, GCA_000716895_02341 -> Mostly uncharacterized, incl. Ion channel, and Fatty acid binding
NCTC630_00149, GCA_000716895_00517, GCA_000716895_00519, cshA, GCA_000716895_00522 -> Mixed, incl. Homoserine kinase activity, and PQQ-like domain
GCA_000716895_00500, GCA_000716895_00501, GCA_000716895_00502, GCA_000716895_00505, GCA_000716895_00506, GCA_000716895_02341 -> Mixed, incl. Ion channel, and Fatty acid binding
NCTC630_04114, GCA_000716895_01200, GCA_000716895_01338, acnA2, GCA_000716895_02805, citA, gltA, fumA, GCA_000716895_03274, fumC, GCA_000716895_03438, GCA_000716895_03791 -> Mixed, incl. Tricarboxylic acid cycle, and Biotin
GCA_000716895_01642, GCA_000716895_01643, GCA_000716895_01644, GCA_000716895_01645, GCA_000716895_01646, GCA_000716895_02232, GCA_000716895_02233, GCA_000716895_02234, GCA_000716895_02235, GCA_000716895_02236, GCA_000716895_03186, GCA_000716895_03187, GCA_000716895_03188, GCA_000716895_03189, GCA_000716895_03190, GCA_000716895_03191, GCA_000716895_03192, GCA_000716895_03526, GCA_000716895_03527, GCA_000716895_03528, GCA_000716895_03529, GCA_000716895_03539, GCA_000716895_03540, GCA_000716895_03541, GCA_000716895_03542, GCA_000716895_03711, GCA_000716895_04187, GCA_000716895_04188, GCA_000716895_04189, GCA_000716895_04190, GCA_000716895_04191, GCA_000716895_04294, GCA_000716895_04688, GCA_000716895_04855, GCA_000716895_04856, GCA_000716895_04857, GCA_000716895_04858, GCA_000716895_05647, GCA_000716895_05648, GCA_000716895_05649, GCA_000716895_05650, GCA_000716895_05651, GCA_000716895_05922, GCA_000716895_05923, GCA_000716895_05924, GCA_000716895_05925, GCA_000716895_05926, GCA_000716895_05927, GCA_000716895_05928, GCA_000716895_06352, GCA_000716895_06353, GCA_000716895_06354, GCA_000716895_06355, GCA_000716895_06356 -> Peptide transport, and Bacterial extracellular solute-binding proteins, family 5 Middle
GCA_000716895_02232, GCA_000716895_02233, GCA_000716895_02234, GCA_000716895_02235, GCA_000716895_02236, GCA_000716895_03186, GCA_000716895_03187, GCA_000716895_03188, GCA_000716895_03189, GCA_000716895_03190, GCA_000716895_03191, GCA_000716895_03192, GCA_000716895_03539, GCA_000716895_03540, GCA_000716895_03541, GCA_000716895_03542, GCA_000716895_03711, GCA_000716895_04187, GCA_000716895_04188, GCA_000716895_04189, GCA_000716895_04190, GCA_000716895_04191, GCA_000716895_04294, GCA_000716895_04855, GCA_000716895_04856, GCA_000716895_04857, GCA_000716895_04858, GCA_000716895_05647, GCA_000716895_05648, GCA_000716895_05649, GCA_000716895_05650, GCA_000716895_05651, GCA_000716895_05922, GCA_000716895_05923, GCA_000716895_05924, GCA_000716895_05925, GCA_000716895_05926, GCA_000716895_05927, GCA_000716895_05928, GCA_000716895_06352, GCA_000716895_06353, GCA_000716895_06354, GCA_000716895_06355, GCA_000716895_06356 -> Peptide transport, and Bacterial extracellular solute-binding proteins, family 5 Middle
GCA_000716895_02232, GCA_000716895_02233, GCA_000716895_02234, GCA_000716895_02235, GCA_000716895_02236, GCA_000716895_03539, GCA_000716895_03540, GCA_000716895_03541, GCA_000716895_03542, GCA_000716895_03711, GCA_000716895_04187, GCA_000716895_04188, GCA_000716895_04189, GCA_000716895_04190, GCA_000716895_04191, GCA_000716895_04294, GCA_000716895_04855, GCA_000716895_04856, GCA_000716895_04857, GCA_000716895_04858, GCA_000716895_05922, GCA_000716895_05923, GCA_000716895_05924, GCA_000716895_05925, GCA_000716895_05926, GCA_000716895_05927, GCA_000716895_05928, GCA_000716895_06352, GCA_000716895_06353, GCA_000716895_06354, GCA_000716895_06355, GCA_000716895_06356 -> Mixed, incl. Bacterial extracellular solute-binding proteins, family 5 Middle, and Peptide transport
GCA_000716895_02232, GCA_000716895_02233, GCA_000716895_02234, GCA_000716895_02235, GCA_000716895_02236, GCA_000716895_03539, GCA_000716895_03540, GCA_000716895_03541, GCA_000716895_03542, GCA_000716895_03711, GCA_000716895_04187, GCA_000716895_04188, GCA_000716895_04189, GCA_000716895_04190, GCA_000716895_04191, GCA_000716895_05928, GCA_000716895_06352, GCA_000716895_06353, GCA_000716895_06354, GCA_000716895_06355, GCA_000716895_06356 -> Mixed, incl. Peptide transport, and Bacterial extracellular solute-binding proteins, family 5 Middle
GCA_000716895_02232, GCA_000716895_02233, GCA_000716895_02234, GCA_000716895_02235, GCA_000716895_02236, GCA_000716895_03539, GCA_000716895_03540, GCA_000716895_03541, GCA_000716895_03542, GCA_000716895_03711, GCA_000716895_06352, GCA_000716895_06353, GCA_000716895_06354, GCA_000716895_06355, GCA_000716895_06356 -> Mixed, incl. Peptide transport, and Bacterial extracellular solute-binding proteins, family 5 Middle
GCA_000716895_02232, GCA_000716895_02233, GCA_000716895_02234, GCA_000716895_02235, GCA_000716895_02236, GCA_000716895_03539, GCA_000716895_03540, GCA_000716895_03541, GCA_000716895_03542, GCA_000716895_03711 -> Mixed, incl. Nickel cation transport, and Bacterial extracellular solute-binding proteins, family 5 Middle
